TRNA-queuosine biosynthesis in Terasakiispira papahanaumokuakeensis

Class: tRNA modification. Proteins placed by automatic annotation (unreviewed entries).

Member: preQ1 synthase (EC 1.7.1.13). Genes: queF (BFW38_05415, A0A1E2V7S8)
  7-aminomethyl-7-carbaguanine + 2 NADP(+) = 7-cyano-7-carbaguanine + 2 NADPH + 3 H(+) [RHEA:13409]
Member: tRNA-guanosine(34) preQ1 transglycosylase (EC 2.4.2.29). Genes: tgt (BFW38_01035, A0A1E2VDK9)
  7-aminomethyl-7-carbaguanine + guanosine(34) in tRNA = 7-aminomethyl-7-carbaguanosine(34) in tRNA + guanine [RHEA:24104]
Member: S-adenosylmethionine:tRNA ribosyltransferase-isomerase (EC 2.4.99.17). Genes: queA (BFW38_01040, A0A1E2V6Q5)
  7-aminomethyl-7-carbaguanosine(34) in tRNA + S-adenosyl-L-methionine = epoxyqueuosine(34) in tRNA + adenine + L-methionine + 2 H(+) [RHEA:32155]
Member: epoxyqueuosine reductase (EC 1.17.99.6). Genes: queG (BFW38_01540, A0A1E2V5Y1)
  epoxyqueuosine(34) in tRNA + AH2 = queuosine(34) in tRNA + A + H2O [RHEA:32159]
